A KEGG organism pathway
Organism: Xanthomonas sacchari (Prokaryotes > Bacteria > other Gammaproteobacteria > Xanthomonas)
The steps and any description are KEGG's general ones. This genome's genes are matched to them by orthology.

[Genes]
SB85_01485: long-chain fatty acid--CoA ligase [K01897; EC 6.2.1.3]
SB85_11065: NADH pyrophosphatase [K03426; EC 3.6.1.22]
SB85_15855: isocitrate dehydrogenase [K00031; EC 1.1.1.42]
SB85_01350: hydroxymethylglutaryl-CoA lyase [K01640; EC 4.1.3.4]
SB85_07165: catalase [K03781; EC 1.11.1.6]
SB85_11300: catalase [K03781; EC 1.11.1.6]
SB85_14425: catalase [K03781; EC 1.11.1.6]
SB85_13685: superoxide dismutase [K04565; EC 1.15.1.1]
SB85_13690: superoxide dismutase [K04565; EC 1.15.1.1]
SB85_03910: superoxide dismutase [K04564; EC 1.15.1.1]
SB85_04475: superoxide dismutase [K04564; EC 1.15.1.1]

This pathway is Peroxisome - Xanthomonas sacchari.
KEGG pathway xsa04146
Class: Cellular Processes > Transport and catabolism
